Glycolysis / Gluconeogenesis in Nesiotobacter exalbescens DSM 16456
Subsystem of EMBL GEMs Nesiotobacter exalbescens DSM 16456, a genome-scale metabolic model of Nesiotobacter exalbescens DSM 16456. It holds 18 reactions and 23 genes.
The model file names no subsystems; reactions are grouped by the subsystem or pathway that their identifiers have in BiGG, VMH, KEGG or MetaCyc, so a group may be only a fragment of its pathway.

reaction | equation | compartment | EC | gene rule | PMID
ENO: Enolase | D-Glycerate 2-phosphate ⇌ H2O + Phosphoenolpyruvate | cytosol | 4.2.1.11 | WP_028481020.1 | -
PYK: Pyruvate kinase | ADP + H+ + Phosphoenolpyruvate → ATP + Pyruvate | cytosol | 2.7.1.40 | WP_028481175.1 or WP_028482785.1 | -
LDH_L: L-lactate dehydrogenase | L-Lactate + Nicotinamide adenine dinucleotide ⇌ H+ + Nicotinamide adenine dinucleotide - reduced + Pyruvate | cytosol | 1.1.1.27 | WP_028480499.1 | -
FBA: Fructose-bisphosphate aldolase | D-Fructose 1,6-bisphosphate ⇌ Dihydroxyacetone phosphate + Glyceraldehyde 3-phosphate | cytosol | 4.1.2.13 | WP_028481064.1 or WP_028482020.1 or WP_028483048.1 | -
TPI: Triose-phosphate isomerase | Dihydroxyacetone phosphate ⇌ Glyceraldehyde 3-phosphate | cytosol | 5.3.1.1 | WP_028481137.1 or WP_028482019.1 | -
F6PA: Fructose 6-phosphate aldolase | D-Fructose 6-phosphate ⇌ Dihydroxyacetone + Glyceraldehyde 3-phosphate | cytosol | 4.1.2 | WP_028480669.1 | -
GAPD: Glyceraldehyde-3-phosphate dehydrogenase | Glyceraldehyde 3-phosphate + Nicotinamide adenine dinucleotide + Phosphate ⇌ 3-Phospho-D-glyceroyl phosphate + H+ + Nicotinamide adenine dinucleotide - reduced | cytosol | 1.2.1.59 | WP_028481136.1 | -
GAPDi_nadp: Glyceraldehyde-3-phosphate dehydrogenase (NAD(P)+) (phosphorylating) | 3-Phospho-D-glyceroyl phosphate + H+ + Nicotinamide adenine dinucleotide phosphate - reduced → Glyceraldehyde 3-phosphate + Nicotinamide adenine dinucleotide phosphate + Phosphate | cytosol | 1.2.1.59 | WP_028481136.1 | -
PGK: Phosphoglycerate kinase | 3-Phospho-D-glycerate + ATP ⇌ 3-Phospho-D-glyceroyl phosphate + ADP | cytosol | 2.7.2.3 | WP_028481137.1 | -
FBP: Fructose-bisphosphatase | D-Fructose 1,6-bisphosphate + H2O → D-Fructose 6-phosphate + Phosphate | cytosol | 3.1.3.11 | WP_028480832.1 or WP_028481622.1 | -
PGI: Glucose-6-phosphate isomerase | D-Glucose 6-phosphate ⇌ D-Fructose 6-phosphate | cytosol | 5.3.1.9 | WP_028480157.1 | -
GCCc: Glycine-cleavage complex | Nicotinamide adenine dinucleotide + Dihydrolipolprotein → H+ + Nicotinamide adenine dinucleotide - reduced + Lipoylprotein | cytosol | 1.8.1.4 | WP_028481759.1 | -
HEX1: Hexokinase (D-glucose:ATP) | ATP + D-Glucose → ADP + D-Glucose 6-phosphate + H+ | cytosol | 2.7.1.2 | WP_028481819.1 or WP_028482327.1 | -
PEPCK_re: PEPCK re | GTP + Oxaloacetate → CO2 + GDP + Phosphoenolpyruvate | cytosol | 4.1.1.32 | WP_028480604.1 | -
PGM: Phosphoglycerate mutase | D-Glycerate 2-phosphate ⇌ 3-Phospho-D-glycerate | cytosol | 5.4.2.12 | WP_028480533.1 or WP_028482599.1 or WP_051269153.1 | -
GLCP: Glycogen phosphorylase | Glycogen + Phosphate → D-Glucose 1-phosphate | cytosol | - | - | -
GLGC: Glucose-1-phosphate adenylyltransferase | ATP + D-Glucose 1-phosphate + H+ → ADPglucose + Diphosphate | cytosol | 2.7.7.27 | WP_028481015.1 | -
GLCS1: Glycogen synthase (ADPGlc) | ADPglucose → ADP + Glycogen + H+ | cytosol | 2.4.1.21 | WP_051268967.1 | -

Genes: WP_028481020.1, WP_028480669.1, WP_028481064.1, WP_028482020.1, WP_028483048.1, WP_028480832.1, WP_028481622.1, WP_028481136.1, WP_028481759.1, WP_051268967.1, WP_028481015.1, WP_028481819.1, WP_028482327.1, WP_028480499.1, WP_028480604.1, WP_028480157.1, WP_028481137.1, WP_028480533.1, WP_028482599.1, WP_051269153.1, WP_028481175.1, WP_028482785.1, WP_028482019.1